A KEGG organism pathway
Organism: Saprospira grandis (Prokaryotes > Bacteria > Bacteroidota > Saprospira)
Genes are placed on KEGG's reference pathway by orthology. The organism may not use every step.

Reaction sequence 1 (genes listed for only part of it):
1. GTP => 2,5-Diamino-6-(5-phospho-D-ribosylamino)pyrimidin-4(3H)-one. GTP + 4 H2O <=> Formate + 2,5-Diamino-6-(5-phospho-D-ribosylamino)pyrimidin-4(3H)-one + 2 Orthophosphate (R00425, EC 3.5.4.25). Catalysed by 3,4-dihydroxy 2-butanone 4-phosphate synthase / GTP cyclohydrolase II: SGRA_0862.
2. 2,5-Diamino-6-(5-phospho-D-ribosylamino)pyrimidin-4(3H)-one => 5-Amino-6-(5'-phosphoribosylamino)uracil. 2,5-Diamino-6-(5-phospho-D-ribosylamino)pyrimidin-4(3H)-one + H2O <=> 5-Amino-6-(5'-phosphoribosylamino)uracil + Ammonia (R03459, EC 3.5.4.26). Catalysed by diaminohydroxyphosphoribosylaminopyrimidine deaminase / 5-amino-6-(5-phosphoribosylamino)uracil reductase: SGRA_3095.
3. 5-Amino-6-(5'-phosphoribosylamino)uracil => 5-Amino-6-(5'-phospho-D-ribitylamino)uracil. 5-Amino-6-(5'-phospho-D-ribitylamino)uracil + NADP+ <=> 5-Amino-6-(5'-phosphoribosylamino)uracil + NADPH + H+ (R03458, EC 1.1.1.193). Catalysed by diaminohydroxyphosphoribosylaminopyrimidine deaminase / 5-amino-6-(5-phosphoribosylamino)uracil reductase: SGRA_3095.
4. 5-Amino-6-(5'-phospho-D-ribitylamino)uracil => 5-Amino-6-(1-D-ribitylamino)uracil. Reaction R07280. No gene is listed for this step.
5. New starting compound: D-Ribulose 5-phosphate => L-3,4-Dihydroxybutan-2-one 4-phosphate. D-Ribulose 5-phosphate <=> L-3,4-Dihydroxybutan-2-one 4-phosphate + Formate (R07281, EC 4.1.99.12). Catalysed by 3,4-dihydroxy 2-butanone 4-phosphate synthase / GTP cyclohydrolase II: SGRA_0862.
6. 5-Amino-6-(1-D-ribitylamino)uracil + L-3,4-Dihydroxybutan-2-one 4-phosphate => 6,7-Dimethyl-8-(D-ribityl)lumazine. 5-Amino-6-(1-D-ribitylamino)uracil + L-3,4-Dihydroxybutan-2-one 4-phosphate <=> 6,7-Dimethyl-8-(D-ribityl)lumazine + 2 H2O + Orthophosphate (R04457, EC 2.5.1.78). Catalysed by 6,7-dimethyl-8-ribityllumazine synthase: ribH (SGRA_2825).
7. 6,7-Dimethyl-8-(D-ribityl)lumazine => Riboflavin. 2 6,7-Dimethyl-8-(D-ribityl)lumazine <=> Riboflavin + 5-Amino-6-(1-D-ribitylamino)uracil (R00066, EC 2.5.1.9). Catalysed by riboflavin synthase: ribE (SGRA_0102).
8. Riboflavin => FMN. ATP + Riboflavin <=> ADP + FMN (R00549, EC 2.7.1.26). Catalysed by riboflavin kinase / FMN adenylyltransferase: SGRA_0564.
9. FMN => FAD. ATP + FMN <=> Diphosphate + FAD (R00161, EC 2.7.7.2). Catalysed by riboflavin kinase / FMN adenylyltransferase: SGRA_0564.

Further reactions:
Dimethylallyl phosphate + Reduced FMN => Prenylated FMNH2. Dimethylallyl phosphate + Reduced FMN <=> Prenylated FMNH2 + Orthophosphate (R11225, EC 2.5.1.129). Catalysed by flavin prenyltransferase: ubiX (SGRA_1042).

Name of this pathway: Riboflavin metabolism - Saprospira grandis
KEGG pathway sgn00740
Class: Metabolism > Metabolism of cofactors and vitamins
